Regulon: LOC101492112 targets
Species: Cicer arietinum
Database: PlantRegMap
Method: promoter scan with the factor's binding motif, no further support

Genes with the motif in their promoter (271):
LOC101488216 LOC101488221 LOC101488297 LOC101488319 LOC101488759 LOC101488803 LOC101488848 LOC101489006 LOC101489150 LOC101489541 LOC101489707 LOC101489886 LOC101489894 LOC101490077 LOC101490187 LOC101490245 LOC101490259 LOC101490364 LOC101490371 LOC101490420 LOC101490499 LOC101491052 LOC101491233 LOC101491240 LOC101491243
LOC101491244 LOC101491334 LOC101491742 LOC101492009 LOC101492128 LOC101492131 LOC101492470 LOC101492501 LOC101492708 LOC101492755 LOC101493033 LOC101493055 LOC101493129 LOC101493281 LOC101493636 LOC101493647 LOC101493761 LOC101494005 LOC101494079 LOC101494108 LOC101494160 LOC101494220 LOC101494260 LOC101494459 LOC101494656
LOC101494828 LOC101494964 LOC101494974 LOC101495152 LOC101495249 LOC101495302 LOC101495700 LOC101495704 LOC101495731 LOC101496137 LOC101496145 LOC101496193 LOC101496217 LOC101496586 LOC101496692 LOC101496695 LOC101496726 LOC101496778 LOC101496911 LOC101496922 LOC101496939 LOC101497097 LOC101497120 LOC101497213 LOC101497514
LOC101497591 LOC101497713 LOC101497763 LOC101497773 LOC101497913 LOC101498266 LOC101498299 LOC101498526 LOC101498538 LOC101498712 LOC101498751 LOC101498834 LOC101499184 LOC101499272 LOC101499463 LOC101499466 LOC101499506 LOC101499514 LOC101499517 LOC101499523 LOC101499557 LOC101499592 LOC101499753 LOC101499780 LOC101499821
LOC101500063 LOC101500178 LOC101500302 LOC101500493 LOC101500883 LOC101500986 LOC101501149 LOC101501241 LOC101501388 LOC101501391 LOC101501439 LOC101501464 LOC101501471 LOC101501657 LOC101501732 LOC101501872 LOC101501921 LOC101501999 LOC101502188 LOC101502544 LOC101502629 LOC101502643 LOC101502645 LOC101502713 LOC101502950
LOC101503075 LOC101503472 LOC101503555 LOC101503705 LOC101503944 LOC101504071 LOC101504079 LOC101504131 LOC101504177 LOC101504193 LOC101504289 LOC101504386 LOC101504478 LOC101504669 LOC101504704 LOC101504954 LOC101505225 LOC101505249 LOC101505271 LOC101505344 LOC101505419 LOC101505500 LOC101505537 LOC101505673 LOC101505771
LOC101505786 LOC101505899 LOC101505987 LOC101505991 LOC101506384 LOC101506496 LOC101506511 LOC101506723 LOC101507456 LOC101507589 LOC101507608 LOC101507633 LOC101507654 LOC101507794 LOC101508041 LOC101508130 LOC101508191 LOC101508208 LOC101508250 LOC101508318 LOC101508347 LOC101508451 LOC101508470 LOC101508483 LOC101508622
LOC101508668 LOC101509025 LOC101509126 LOC101509665 LOC101509868 LOC101510041 LOC101510099 LOC101510438 LOC101510666 LOC101510769 LOC101510873 LOC101510955 LOC101511000 LOC101511165 LOC101511390 LOC101511658 LOC101511789 LOC101511855 LOC101511979 LOC101512115 LOC101512257 LOC101512526 LOC101512627 LOC101512690 LOC101512765
LOC101512852 LOC101513066 LOC101513081 LOC101513109 LOC101513218 LOC101513267 LOC101513449 LOC101513456 LOC101513489 LOC101513555 LOC101513624 LOC101513726 LOC101513758 LOC101513765 LOC101513946 LOC101513955 LOC101513994 LOC101514139 LOC101514143 LOC101514409 LOC101514413 LOC101514622 LOC101514803 LOC101514838 LOC101514883
LOC101514909 LOC101514911 LOC101515306 LOC101515382 LOC101515463 LOC101515466 LOC101515487 LOC101515648 LOC101515663 LOC105851059 LOC105851065 LOC105851134 LOC105851206 LOC105851285 LOC105851288 LOC105851364 LOC105851442 LOC105851459 LOC105851471 LOC105851555 LOC105851630 LOC105851664 LOC105851694 LOC105851711 LOC105851739
LOC105851805 LOC105851879 LOC105851962 LOC105852078 LOC105852085 LOC105852101 LOC105852102 LOC105852231 LOC105852295 LOC105852370 LOC105852380 LOC105852381 LOC105852757 LOC105852910 LOC105853020 LOC105853091 LOC105853093 TRNAS-UGA TRNAV-AAC UGT82A3 UGT89F1
